Protein lipoylation via endogenous pathway in Pararhizobium mangrovi

Class: Protein modification. Proteins placed by automatic annotation (unreviewed entries).

Sub-pathway: protein N(6)-(lipoyl)lysine from octanoyl-[acyl-carrier-protein]
Step 1 of 2: lipoyl(octanoyl) transferase (EC 2.3.1.181). Genes: lipB (FJU11_07910, A0A506U8A1)
  octanoyl-[ACP] + L-lysyl-[protein] = N(6)-octanoyl-L-lysyl-[protein] + holo-[ACP] + H(+) [RHEA:17665]
Step 2 of 2: lipoyl synthase (EC 2.8.1.8). Genes: lipA (FJU11_03945, A0A506UEP0)
  [[Fe-S] cluster scaffold protein carrying a second [4Fe-4S](2+) cluster] + N(6)-octanoyl-L-lysyl-[protein] + 2 oxidized [2Fe-2S]-[ferredoxin] + 2 S-adenosyl-L-methionine + 4 H(+) = [[Fe-S] cluster scaffold protein] + N(6)-[(R)-dihydrolipoyl]-L-lysyl-[protein] + 4 Fe(3+) + 2 hydrogen sulfide + 2 5'-deoxyadenosine + 2 L-methionine + 2 reduced [2Fe-2S]-[ferredoxin] [RHEA:16585]
